Cell cycle organisation > organellar DNA replication > single-stranded DNA (ssDNA) maintenance > ssDNA-binding protein (OSB)
Coffea canephora, MapMan bin assignment (PLAZA 5.0)

Identifier: 13.5.5.2
Parent bin: Cell cycle organisation > organellar DNA replication > single-stranded DNA (ssDNA) maintenance

Genes assigned to this bin (2):
- Cc06_g03620
- Cc11_g07070
